External stimuli response > toxic compounds > arsenic > glutathione-mediated detoxification
Utricularia gibba, MapMan bin assignment (PLAZA 5.0)

Identifier: 26.7.2.3
Parent bin: External stimuli response > toxic compounds > arsenic
Child terms with annotated genes: External stimuli response > toxic compounds > arsenic > glutathione-mediated detoxification > phytochelatin synthase (PCS) (2); External stimuli response > toxic compounds > arsenic > glutathione-mediated detoxification > class lambda glutathione S-transferase (1)

External stimuli response > toxic compounds > arsenic > glutathione-mediated detoxification > phytochelatin synthase (PCS) (2):
unitig_578.g16429, unitig_8.g4706

External stimuli response > toxic compounds > arsenic > glutathione-mediated detoxification > class lambda glutathione S-transferase (1):
- unitig_22.g5081
